Organism: Alteromonas australica. Proteins placed by automatic annotation (unreviewed entries).

Sub-pathway: acetoacetate and fumarate from L-phenylalanine
Step 1 of 6: phenylalanine 4-monooxygenase (EC 1.14.16.1). Genes: phhA (EP13_05490, A0A075NU62)
  (6R)-L-erythro-5,6,7,8-tetrahydrobiopterin + L-phenylalanine + O2 = (4aS,6R)-4a-hydroxy-L-erythro-5,6,7,8-tetrahydrobiopterin + L-tyrosine [RHEA:20273]

Pathway: L-phenylalanine degradation (amino-acid degradation) in Alteromonas australica.
